# Bag1
Organism: Rattus norvegicus (translated from human by orthology)
Identifier: F1LRM5

Regulation collected from pathway and interaction resources:
- Raf1 acts on Bag1 [DOMINO, HINT, HPRD, Lit-BM-17, PhosphoPoint, SPIKE; PMID 8692945, 11231577, 16116448, 16189514]
- Pdgfrb (Platelet-derived growth factor receptor beta) acts on Bag1 [HPRD, PhosphoPoint, SPIKE; PMID 8947043, 16189514]
- Met acts on Bag1 [HPRD, PhosphoPoint; PMID 8947043]
- Myc (Myc proto-oncogene protein) activates Bag1 [SPIKE; PMID 17093053]
- Signalling regulators without a cited paper, each activates Bag1: Hsp90b1 [Wang]
- A0A8J8XG14 induces transcription of Bag1 [ExTRI, GEREDB, SIGNOR; PMID 18413740]
- A6JNM5 induces transcription of Bag1 [ExTRI, GEREDB, SIGNOR, TRRUST, DoRothEA confidence D; PMID 18413740]
- Myc (Myc proto-oncogene protein) regulates transcription of Bag1 [HTRIdb; PMID 18414489]
- Sox9 (Transcription factor SOX-9) induces transcription of Bag1 [ExTRI, GEREDB, NTNU.Curated; PMID 17950682]
- Binding partners, no direction known: A0A0G2JSI8 [BioGRID, CancerCellMap, Cui2007, DIP, HINT, HPRD, NetPath, SPIKE, Wang; PMID 11278763, 9565586, 14517289, 16713569]; A0A8I5ZKD8 [Lit-BM-17, SPIKE; PMID 11741305, 16189514]; A0A8I6APD1 [HPRD, Lit-BM-17, SPIKE; PMID 9582267, 12421809, 16713569]; Bcl2l1 [HPRD, SPIKE; PMID 10467399, 16189514]; Bcl2l1 [HPRD, SPIKE; PMID 10467399, 16189514]; Esr1 [BioGRID, HPRD; PMID 8524784]; Hbegf [HPRD, Lit-BM-17; PMID 11340068]; Hspa4 [BioGRID, HINT, InnateDB, NetPath; PMID 11520069, 11231577, 12874020, 19931284, 9305631, 14517289]; Nr3c1 [BioGRID, HINT, HPRD, SPIKE; PMID 11101523, 9603979, 10477749, 16189514]; Psmd2 [HINT, HuRI, InnateDB, IntAct; PMID 33961781, 25416956, 25036637, 32296183]; Rara [HPRD, Lit-BM-17, SPIKE; PMID 9642262, 16713569]; Rb1 [HPRD, SPIKE; PMID 12845674, 16189514]; Trim23 [InnateDB, IntAct; PMID 25416956, 19060904]; Trim27 [HINT, InnateDB, IntAct; PMID 26871637, 25416956, 31515488]